# Pentose phosphate pathway - Bacillus thuringiensis serovar konkukian 97-27
KEGG pathway btk00030
Organism: Bacillus thuringiensis serovar konkukian 97-27 (Prokaryotes > Bacteria > Bacilli > Bacillus)
Derived from the reference map by orthology, which does not show that the pathway is active here.
Class: Metabolism > Carbohydrate metabolism

The pentose phosphate pathway is a process of glucose turnover that produces NADPH as reducing equivalents and pentoses as essential parts of nucleotides. There are two different phases in the pathway. One is irreversible oxidative phase in which glucose-6P is converted to ribulose-5P by oxidative decarboxylation, and NADPH is generated. The other is reversible non-oxidative phase in which phosphorylated sugars are interconverted to generate xylulose-5P, ribulose-5P, and ribose-5P. Phosphoribosyl pyrophosphate (PRPP) formed from ribose-5P is an activated compound used in the biosynthesis of histidine and purine/pyrimidine nucleotides. This pathway map also shows the Entner-Doudoroff pathway where 6-P-gluconate is dehydrated and then cleaved into pyruvate and glyceraldehyde-3P.

## Pentose phosphate pathway (Pentose phosphate cycle) (module M00004, complete in this genome)
1) beta-D-Glucose 6-phosphate => D-Glucono-1,5-lactone 6-phosphate. beta-D-Glucose 6-phosphate + NADP+ <=> D-Glucono-1,5-lactone 6-phosphate + NADPH + H+ (R02736, EC 1.1.1.363, 1.1.1.49). Catalysed by glucose-6-phosphate 1-dehydrogenase: zwf (BT9727_3166). Alternatively: beta-D-Glucose 6-phosphate + NAD+ <=> D-Glucono-1,5-lactone 6-phosphate + NADH + H+ (R10907, EC 1.1.1.363). Catalysed by glucose-6-phosphate 1-dehydrogenase: zwf.
2) D-Glucono-1,5-lactone 6-phosphate => 6-Phospho-D-gluconate. D-Glucono-1,5-lactone 6-phosphate + H2O <=> 6-Phospho-D-gluconate (R02035, EC 3.1.1.31). Catalysed by 6-phosphogluconolactonase: BT9727_3160.
3) 6-Phospho-D-gluconate => D-Ribulose 5-phosphate. 6-Phospho-D-gluconate + NADP+ <=> D-Ribulose 5-phosphate + CO2 + NADPH + H+ (R01528, EC 1.1.1.44). Catalysed by 6-phosphogluconate dehydrogenase: gntZ (BT9727_0159), gnd (BT9727_3164). Alternatively: 6-Phospho-D-gluconate + NAD+ <=> D-Ribulose 5-phosphate + CO2 + NADH + H+ (R10221, EC 1.1.1.343). Catalysed by 6-phosphogluconate dehydrogenase: gntZ, gnd.
4) D-Ribulose 5-phosphate <=> D-Xylulose 5-phosphate (R01529, EC 5.1.3.1). Catalysed by ribulose-phosphate 3-epimerase: rpe (BT9727_3601).
5) From the product of step 3: D-Ribulose 5-phosphate <=> D-Ribose 5-phosphate. D-Ribose 5-phosphate <=> D-Ribulose 5-phosphate (R01056, EC 5.3.1.6). Catalysed by ribose 5-phosphate isomerase A: rpiA (BT9727_2554); ribose 5-phosphate isomerase B: rpi (BT9727_5000).
6) D-Ribose 5-phosphate + D-Xylulose 5-phosphate <=> Sedoheptulose 7-phosphate + D-Glyceraldehyde 3-phosphate. Sedoheptulose 7-phosphate + D-Glyceraldehyde 3-phosphate <=> D-Ribose 5-phosphate + D-Xylulose 5-phosphate (R01641, EC 2.2.1.1). Catalysed by transketolase: tkt (BT9727_3165), tkt (BT9727_3436).
7) Sedoheptulose 7-phosphate + D-Glyceraldehyde 3-phosphate <=> D-Erythrose 4-phosphate + D-Fructose 6-phosphate (R08575, EC 2.2.1.2). Catalysed by transaldolase: tal (BT9727_0581), tal (BT9727_3163).
8) D-Erythrose 4-phosphate + D-Xylulose 5-phosphate <=> D-Fructose 6-phosphate + D-Glyceraldehyde 3-phosphate. D-Fructose 6-phosphate + D-Glyceraldehyde 3-phosphate <=> D-Erythrose 4-phosphate + D-Xylulose 5-phosphate (R01067, EC 2.2.1.1). Catalysed by transketolase: tkt.
9) D-Fructose 6-phosphate <=> alpha-D-Glucose 6-phosphate. alpha-D-Glucose 6-phosphate <=> D-Fructose 6-phosphate (R13199, EC 5.3.1.9). Catalysed by glucose-6-phosphate isomerase: pgi (BT9727_4607).
10) alpha-D-Glucose 6-phosphate <=> beta-D-Glucose 6-phosphate (R02739, EC 5.3.1.9). Catalysed by glucose-6-phosphate isomerase: pgi.

## Formaldehyde assimilation, ribulose monophosphate pathway (module M00345, partly present)
1) D-Ribulose 5-phosphate + Formaldehyde <=> D-arabino-Hex-3-ulose 6-phosphate. Reaction R05338. No gene is listed for this step.
2) D-arabino-Hex-3-ulose 6-phosphate <=> D-Fructose 6-phosphate. Reaction R05339. No gene is listed for this step.
3) D-Fructose 6-phosphate => D-Fructose 1,6-bisphosphate. ATP + D-Fructose 6-phosphate <=> ADP + D-Fructose 1,6-bisphosphate (R00756, EC 2.7.1.11). Catalysed by 6-phosphofructokinase 1: pfk (BT9727_4328).
4) D-Fructose 1,6-bisphosphate <=> D-Glyceraldehyde 3-phosphate. D-Fructose 1,6-bisphosphate <=> Glycerone phosphate + D-Glyceraldehyde 3-phosphate (R01068, EC 4.1.2.13). Catalysed by fructose-bisphosphate aldolase, class II: fbaA (BT9727_2300), BT9727_5019.

## Further reactions
D-Ribose 5-phosphate <=> 5-Phospho-alpha-D-ribose 1-diphosphate. ATP + D-Ribose 5-phosphate <=> AMP + 5-Phospho-alpha-D-ribose 1-diphosphate (R01049, EC 2.7.6.1). Catalysed by ribose-phosphate pyrophosphokinase: prs (BT9727_0045).
2-Dehydro-3-deoxy-D-gluconate => 2-Dehydro-3-deoxy-6-phospho-D-gluconate. ATP + 2-Dehydro-3-deoxy-D-gluconate <=> ADP + 2-Dehydro-3-deoxy-6-phospho-D-gluconate (R01541, EC 2.7.1.45). Catalysed by 2-dehydro-3-deoxygluconokinase: kdgK (BT9727_4577).
D-Glyceraldehyde 3-phosphate => 3-Phospho-D-glycerate. D-Glyceraldehyde 3-phosphate + NADP+ + H2O <=> 3-Phospho-D-glycerate + NADPH + H+ (R01058, EC 1.2.1.9). Catalysed by glyceraldehyde-3-phosphate dehydrogenase (NADP+): gapN (BT9727_0757).
D-Fructose 1,6-bisphosphate => D-Fructose 6-phosphate. D-Fructose 1,6-bisphosphate + H2O <=> D-Fructose 6-phosphate + Orthophosphate (R00762, EC 3.1.3.11). Catalysed by fructose-1,6-bisphosphatase II: fbp (BT9727_4671), fbp (BT9727_5017).
alpha-D-Glucose 6-phosphate <=> beta-D-Fructose 6-phosphate (R02740, EC 5.3.1.9). Catalysed by glucose-6-phosphate isomerase: pgi.
D-Gluconic acid => 6-Phospho-D-gluconate. ATP + D-Gluconic acid <=> ADP + 6-Phospho-D-gluconate (R01737, EC 2.7.1.12). Catalysed by gluconokinase: gntK (BT9727_0157), gntK (BT9727_3161).
D-Gluconic acid <=> 2-Keto-D-gluconic acid. D-Gluconic acid + NADP+ <=> 2-Keto-D-gluconic acid + NADPH + H+ (R01739, EC 1.1.1.215). Catalysed by glyoxylate/hydroxypyruvate/2-ketogluconate reductase: BT9727_4613.
D-Ribose <=> D-Ribose 5-phosphate. ATP + D-Ribose <=> ADP + D-Ribose 5-phosphate (R01051, EC 2.7.1.15). Catalysed by ribokinase: rbsK (BT9727_0576).
alpha-D-Ribose 1-phosphate <=> D-Ribose 5-phosphate (R01057, EC 5.4.2.2, 5.4.2.7). Catalysed by phosphoglucomutase: manB (BT9727_4631); phosphopentomutase: deoB (BT9727_3828).
beta-D-Glucose <=> D-Glucono-1,5-lactone. beta-D-Glucose + NAD+ <=> D-Glucono-1,5-lactone + NADH + H+ (R01520, EC 1.1.1.47). Catalysed by glucose 1-dehydrogenase: gdh (BT9727_4448).
beta-D-Glucose <=> D-Glucono-1,5-lactone. beta-D-Glucose + NADP+ <=> D-Glucono-1,5-lactone + NADPH + H+ (R01521, EC 1.1.1.47). Catalysed by glucose 1-dehydrogenase: gdh.
2-Deoxy-D-ribose 1-phosphate <=> 2-Deoxy-D-ribose 5-phosphate (R02749, EC 5.4.2.7). Catalysed by phosphopentomutase: deoB.
2-Deoxy-D-ribose 5-phosphate <=> D-Glyceraldehyde 3-phosphate. 2-Deoxy-D-ribose 5-phosphate <=> D-Glyceraldehyde 3-phosphate + Acetaldehyde (R01066, EC 4.1.2.4). Catalysed by deoxyribose-phosphate aldolase: deoC (BT9727_1732).
Deoxyribose <=> 2-Deoxy-D-ribose 5-phosphate. 2-Deoxy-D-ribose 5-phosphate + ADP <=> Deoxyribose + ATP (R02750, EC 2.7.1.15). Catalysed by ribokinase: rbsK.

## Compounds on the reference map, across all species
Pyruvate; D-Glucose; D-Fructose 6-phosphate; D-Ribose 5-phosphate; D-Glyceraldehyde 3-phosphate; 5-Phospho-alpha-D-ribose 1-diphosphate; D-Ribose; 3-Phospho-D-glycerate; D-Glucono-1,5-lactone; D-Ribulose 5-phosphate; 2-Dehydro-3-deoxy-D-gluconate; beta-D-Glucose; D-Xylulose 5-phosphate; D-Gluconic acid; D-Glycerate; D-Erythrose 4-phosphate; 6-Phospho-D-gluconate; D-Fructose 1,6-bisphosphate; D-Glyceraldehyde; alpha-D-Ribose 1-phosphate; 2-Phospho-D-glycerate; alpha-D-Glucose 6-phosphate; 2-Deoxy-D-ribose 1-phosphate; 2-Deoxy-D-ribose 5-phosphate; D-Ribose 1,5-bisphosphate; beta-D-Glucose 6-phosphate; D-Ribulose 1,5-bisphosphate; 6-Phospho-2-dehydro-D-gluconate; D-Glucono-1,5-lactone 6-phosphate; Deoxyribose; Sedoheptulose; 2-Amino-2-deoxy-D-gluconate; 2-Dehydro-3-deoxy-6-phospho-D-gluconate; Sedoheptulose 7-phosphate; D-arabino-Hex-3-ulose 6-phosphate; 2-Keto-D-gluconic acid; D-Glucosaminate-6-phosphate

## Modules complete in this genome
Pentose phosphate pathway (Pentose phosphate cycle) (M00004)
PRPP biosynthesis, ribose-5P => PRPP (M00005)
Pentose phosphate pathway, oxidative phase, glucose-6P => ribulose-5P (M00006)
Pentose phosphate pathway, non-oxidative phase, fructose-6P => ribose-5P (M00007)

## Related pathways
Glycolysis / Gluconeogenesis; Pentose and glucuronate interconversions; Galactose metabolism; Purine metabolism; Pyrimidine metabolism; Histidine metabolism; Glyoxylate and dicarboxylate metabolism; Vitamin B6 metabolism
